L-leucine biosynthesis in Candidatus Pelagibacter ubique HTCC1062

Class: Amino-acid biosynthesis. Proteins placed by automatic annotation (unreviewed entries).

Sub-pathway: L-leucine from 3-methyl-2-oxobutanoate
Step 4 of 4: branched-chain-amino-acid transaminase (EC 2.6.1.42). Genes: ilvE (SAR11_0086, Q4FPH9)
  L-leucine + 2-oxoglutarate = 4-methyl-2-oxopentanoate + L-glutamate [RHEA:18321]
  L-isoleucine + 2-oxoglutarate = (S)-3-methyl-2-oxopentanoate + L-glutamate [RHEA:24801]
  L-valine + 2-oxoglutarate = 3-methyl-2-oxobutanoate + L-glutamate [RHEA:24813]
